Organism: Manihot esculenta
Source: PlantRegMap
Method: promoter motif matches that lie in conserved elements or pass the FunTFBS conservation filter

Targets with a functional binding site (FunTFBS) (2):
Manes.16G004900, Manes.17G091300

Targets with a motif in a conserved element (18):
Manes.05G136400, Manes.S076400, Manes.02G160900, Manes.08G025100, Manes.15G004500, Manes.01G089800, Manes.09G043600, Manes.11G137200, Manes.15G053000, Manes.15G108400, Manes.07G130100, Manes.15G160600, Manes.08G035300, Manes.11G130900, Manes.03G167000, Manes.13G143500, Manes.12G141600, Manes.12G116000

Regulon: Manes.01G230000 targets
